Receptor: GPR135
Organism: Equus caballus

Ligands in cell-cell communication lists:
- RLN3: listed by ConnectomeDB2025; inferred from the human pair; PMID 14522968